Organism: [Clostridium] innocuum 2959. Proteins placed by automatic annotation (unreviewed entries).

Sub-pathway: FAD from FMN
Step 1 of 1: FAD synthase (EC 2.7.7.2); riboflavin kinase (EC 2.7.1.26). Genes: HMPREF1094_03366 (N9WQ11)
  FMN + ATP + H(+) = FAD + diphosphate [RHEA:17237]
  riboflavin + ATP = FMN + ADP + H(+) [RHEA:14357]

Pathway: FAD biosynthesis (cofactor biosynthesis) in [Clostridium] innocuum 2959.
